Organism: Pseudomonas vancouverensis. Proteins placed by automatic annotation (unreviewed entries).

Sub-pathway: pyridoxine 5'-phosphate from D-erythrose 4-phosphate
Step 2 of 5: 4-phosphoerythronate dehydrogenase (EC 1.1.1.290). Genes: pdxB (EIY72_19535, A0A1H2MPU1)
  4-phospho-D-erythronate + NAD(+) = (R)-3-hydroxy-2-oxo-4-phosphooxybutanoate + NADH + H(+) [RHEA:18829]
Step 3 of 5: phosphoserine transaminase (EC 2.6.1.52). Genes: serC (EIY72_13395, A0A1H2MG02)
  O-phospho-L-serine + 2-oxoglutarate = 3-phosphooxypyruvate + L-glutamate [RHEA:14329]
  4-(phosphooxy)-L-threonine + 2-oxoglutarate = (R)-3-hydroxy-2-oxo-4-phosphooxybutanoate + L-glutamate [RHEA:16573]
Step 4 of 5: 4-hydroxythreonine-4-phosphate dehydrogenase (EC 1.1.1.262). Genes: pdxA (EIY72_04570, A0A1H2PHE8)
  4-(phosphooxy)-L-threonine + NAD(+) = 3-amino-2-oxopropyl phosphate + CO2 + NADH [RHEA:32275]
Step 5 of 5: pyridoxine 5'-phosphate synthase (EC 2.6.99.2). Genes: pdxJ (EIY72_24620, A0A1H2M4J6)
  3-amino-2-oxopropyl phosphate + 1-deoxy-D-xylulose 5-phosphate = pyridoxine 5'-phosphate + phosphate + 2 H2O + H(+) [RHEA:15265]

Pathway: pyridoxine 5'-phosphate biosynthesis (cofactor biosynthesis) in Pseudomonas vancouverensis.
